Menaquinone biosynthesis in Paraburkholderia eburnea

Class: Quinol/quinone metabolism. Proteins placed by automatic annotation (unreviewed entries).

Sub-pathway: menaquinol from 1,4-dihydroxy-2-naphthoate
Step 2 of 2: demethylmenaquinone methyltransferase (EC 2.1.1.163); 2-methoxy-6-polyprenyl-1,4-benzoquinol methylase (EC 2.1.1.201). Genes: ubiE (B0G62_1355, A0A2S4LS80)
  a 2-demethylmenaquinol + S-adenosyl-L-methionine = a menaquinol + S-adenosyl-L-homocysteine + H(+) [RHEA:42640]
  a 2-methoxy-6-(all-trans-polyprenyl)benzene-1,4-diol + S-adenosyl-L-methionine = a 5-methoxy-2-methyl-3-(all-trans-polyprenyl)benzene-1,4-diol + S-adenosyl-L-homocysteine + H(+) [RHEA:28286]
